# Streptomycin biosynthesis - Pristimantibacillus lignocellulolyticus
KEGG pathway plig00521
Organism: Pristimantibacillus lignocellulolyticus (Prokaryotes > Bacteria > Bacilli > Pristimantibacillus)
Projected from a reference pathway through KEGG orthologs, so not all of it need apply to this organism.
Class: Metabolism > Biosynthesis of other secondary metabolites

Streptomycin is an aminocyclitol-aminoglycoside antibiotic produced by Streptomyces griseus. Streptomycin consists of aminocyclitol (streptidine), 6-deoxyhexose (streptose), and N-methyl-L-glucosamine moieties, which are formed by independent biosynthetic pathways. All of the moieties are derived from D-glucose. The streptidine moiety is synthesized via myo-inositol, which is then oxidized at C-1 and transaminated to give scyllo-inosamine. After phosphorylation, the compound is transamidinated by arginine. The same procedure is repeated at the C-3 position. The streptose moiety is made from D-glucose via a dTDP-glucose pathway. The exact biosynthetic route for the N-methyl-L-glucosamine moiety is unknown, though the biosynthetic gene cluster have been proposed.

dTDP-L-Rha biosynthesis, Glc-1P => dTDP-L-Rha (module M00793, complete in this genome):
(1) D-Glucose 1-phosphate => dTDP-glucose. dTTP + D-Glucose 1-phosphate <=> Diphosphate + dTDP-glucose (R02328, EC 2.7.7.24). Catalysed by glucose-1-phosphate thymidylyltransferase: rfbA (NAG76_04000).
(2) dTDP-glucose => dTDP-4-oxo-6-deoxy-D-glucose. dTDP-glucose <=> dTDP-4-oxo-6-deoxy-D-glucose + H2O (R06513, EC 4.2.1.46). Catalysed by dTDP-glucose 4,6-dehydratase: rfbB (NAG76_03990).
(3) dTDP-4-oxo-6-deoxy-D-glucose <=> dTDP-4-dehydro-beta-L-rhamnose (R06514, EC 5.1.3.13). Catalysed by dTDP-4-dehydrorhamnose 3,5-epimerase: rfbC (NAG76_03620), rfbC (NAG76_03995).
(4) dTDP-4-dehydro-beta-L-rhamnose => dTDP-L-rhamnose. dTDP-L-rhamnose + NADP+ <=> dTDP-4-dehydro-beta-L-rhamnose + NADPH + H+ (R02777, EC 1.1.1.133). Catalysed by dTDP-4-dehydrorhamnose reductase: rfbD (NAG76_03985).

Further reactions:
- D-Glucose 1-phosphate <=> D-Glucose 6-phosphate (R08639, EC 5.4.2.2). Catalysed by phosphoglucomutase: NAG76_07535.
- 1D-myo-Inositol 3-phosphate => myo-Inositol. 1D-myo-Inositol 3-phosphate + H2O <=> myo-Inositol + Orthophosphate (R01187, EC 3.1.3.25). Catalysed by myo-inositol-1(or 4)-monophosphatase: NAG76_02605, NAG76_18220.
- D-Glucose => D-Glucose 6-phosphate. ATP + D-Glucose <=> ADP + D-Glucose 6-phosphate (R00299, EC 2.7.1.2). Catalysed by glucokinase: NAG76_04430, NAG76_11195, NAG76_11245.

Modules complete in this genome:
- dTDP-L-Rha biosynthesis, Glc-1P => dTDP-L-Rha (M00793)
